Thiamine metabolism - Vibrio atlanticus
KEGG pathway vsp00730
Organism: Vibrio atlanticus (Prokaryotes > Bacteria > other Gammaproteobacteria > Vibrio)
Projected from a reference pathway through KEGG orthologs, so not all of it need apply to this organism.
Class: Metabolism > Metabolism of cofactors and vitamins

Thiamine biosynthesis, prokaryotes, AIR (+ DXP/tyrosine) => TMP/TPP (module M00127, complete in this genome)
1. Sulfur-carrier protein => Adenylyl-[sulfur-carrier protein]. Sulfur-carrier protein + ATP <=> Adenylyl-[sulfur-carrier protein] + Diphosphate (R07459, EC 2.7.7.73). Catalysed by sulfur carrier protein ThiS adenylyltransferase: VS_3096.
2. Adenylyl-[sulfur-carrier protein] => Thiocarboxy-[sulfur-carrier protein]. [Enzyme]-S-sulfanylcysteine + Adenylyl-[sulfur-carrier protein] + Reduced acceptor <=> AMP + Thiocarboxy-[sulfur-carrier protein] + [Enzyme]-cysteine + Acceptor (R07461, EC 2.8.1.4). Catalysed by tRNA uracil 4-sulfurtransferase: VS_2401.
3. New starting compound: L-Tyrosine => Iminoglycine. L-Tyrosine + S-Adenosyl-L-methionine + Reduced acceptor <=> Iminoglycine + 4-Cresol + 5'-Deoxyadenosine + L-Methionine + Acceptor (R10246, EC 4.1.99.19). Catalysed by 2-iminoacetate synthase: VS_3093.
4. 1-Deoxy-D-xylulose 5-phosphate + Iminoglycine + Thiocarboxy-[sulfur-carrier protein] => 2-[(2R,5Z)-2-Carboxy-4-methylthiazol-5(2H)-ylidene]ethyl phosphate. 1-Deoxy-D-xylulose 5-phosphate + Iminoglycine + Thiocarboxy-[sulfur-carrier protein] <=> 2-[(2R,5Z)-2-Carboxy-4-methylthiazol-5(2H)-ylidene]ethyl phosphate + Sulfur-carrier protein + 2 H2O (R10247, EC 2.8.1.10). Catalysed by thiazole synthase: VS_3094.
5. 2-[(2R,5Z)-2-Carboxy-4-methylthiazol-5(2H)-ylidene]ethyl phosphate => 2-(2-Carboxy-4-methylthiazol-5-yl)ethyl phosphate. Reaction R09977. No gene is listed for this step.
6. New starting compound: Aminoimidazole ribotide => 4-Amino-2-methyl-5-(phosphooxymethyl)pyrimidine. Aminoimidazole ribotide + S-Adenosyl-L-methionine <=> 4-Amino-2-methyl-5-(phosphooxymethyl)pyrimidine + 5'-Deoxyadenosine + L-Methionine + Formate + CO (R03472, EC 4.1.99.17). Catalysed by phosphomethylpyrimidine synthase: VS_3098.
7. 4-Amino-2-methyl-5-(phosphooxymethyl)pyrimidine => 4-Amino-5-hydroxymethyl-2-methylpyrimidine diphosphate. ATP + 4-Amino-2-methyl-5-(phosphooxymethyl)pyrimidine <=> ADP + 4-Amino-5-hydroxymethyl-2-methylpyrimidine diphosphate (R04509, EC 2.7.4.7). Catalysed by hydroxymethylpyrimidine/phosphomethylpyrimidine kinase: VS_II1090.
8. 4-Amino-5-hydroxymethyl-2-methylpyrimidine diphosphate + 2-(2-Carboxy-4-methylthiazol-5-yl)ethyl phosphate => Thiamin monophosphate. 4-Amino-5-hydroxymethyl-2-methylpyrimidine diphosphate + 2-(2-Carboxy-4-methylthiazol-5-yl)ethyl phosphate <=> Thiamin monophosphate + Diphosphate + CO2 (R10712, EC 2.5.1.3). Catalysed by thiamine-phosphate pyrophosphorylase: VS_3097, VS_II1083.
9. Thiamin monophosphate => Thiamin diphosphate. ATP + Thiamin monophosphate <=> ADP + Thiamin diphosphate (R00617, EC 2.7.4.16). Catalysed by thiamine-monophosphate kinase: VS_2408.

Thiamine salvage pathway, HMP/HET => TMP (module M00899, complete in this genome)
1. 5-(2-Hydroxyethyl)-4-methylthiazole => 4-Methyl-5-(2-phosphooxyethyl)thiazole. ATP + 5-(2-Hydroxyethyl)-4-methylthiazole <=> ADP + 4-Methyl-5-(2-phosphooxyethyl)thiazole (R04448, EC 2.7.1.50). Catalysed by hydroxyethylthiazole kinase: VS_II1085.
2. New starting compound: 4-Amino-5-hydroxymethyl-2-methylpyrimidine => 4-Amino-2-methyl-5-(phosphooxymethyl)pyrimidine. ATP + 4-Amino-5-hydroxymethyl-2-methylpyrimidine <=> ADP + 4-Amino-2-methyl-5-(phosphooxymethyl)pyrimidine (R03471, EC 2.7.1.49). Catalysed by hydroxymethylpyrimidine/phosphomethylpyrimidine kinase: VS_II1090.
3. 4-Amino-2-methyl-5-(phosphooxymethyl)pyrimidine => 4-Amino-5-hydroxymethyl-2-methylpyrimidine diphosphate. Reaction R04509 (VS_II1090), as in step 7 of module M00127.
4. 4-Amino-5-hydroxymethyl-2-methylpyrimidine diphosphate + 4-Methyl-5-(2-phosphooxyethyl)thiazole => Thiamin monophosphate. 4-Amino-5-hydroxymethyl-2-methylpyrimidine diphosphate + 4-Methyl-5-(2-phosphooxyethyl)thiazole <=> Diphosphate + Thiamin monophosphate (R03223, EC 2.5.1.3). Catalysed by thiamine-phosphate pyrophosphorylase: VS_3097, VS_II1083.

Further reactions
  Thiamin monophosphate => Thiamine. Thiamin monophosphate + H2O <=> Thiamine + Orthophosphate (R02135, EC 3.1.3.1, 3.1.3.100). Catalysed by alkaline phosphatase: VS_0924; ribosome biogenesis GTPase / thiamine phosphate phosphatase: VS_0254, VS_II0177.
  Thiamin diphosphate => Thiamin monophosphate. Thiamin diphosphate + H2O <=> Thiamin monophosphate + Orthophosphate (R00615, EC 3.6.1.-). Catalysed by ribosome biogenesis GTPase / thiamine phosphate phosphatase: VS_0254, VS_II0177.
  Thiamin diphosphate => Thiamin triphosphate. Thiamin diphosphate + ADP <=> Thiamin triphosphate + AMP (R11319, EC 2.7.4.3). Catalysed by adenylate kinase: VS_2268.
  Thiamine => 4-Amino-5-hydroxymethyl-2-methylpyrimidine + 5-(2-Hydroxyethyl)-4-methylthiazole. Thiamine + H2O <=> 4-Amino-5-hydroxymethyl-2-methylpyrimidine + 5-(2-Hydroxyethyl)-4-methylthiazole + H+ (R02133, EC 3.5.99.2). Catalysed by thiaminase (transcriptional activator TenA): VS_II1086.
  4-Amino-5-aminomethyl-2-methylpyrimidine => 4-Amino-5-hydroxymethyl-2-methylpyrimidine. 4-Amino-5-aminomethyl-2-methylpyrimidine + H2O <=> 4-Amino-5-hydroxymethyl-2-methylpyrimidine + Ammonia (R09993, EC 3.5.99.2). Catalysed by thiaminase (transcriptional activator TenA): VS_II1086.
  D-Glyceraldehyde 3-phosphate + Pyruvate => 1-Deoxy-D-xylulose 5-phosphate. Pyruvate + D-Glyceraldehyde 3-phosphate <=> 1-Deoxy-D-xylulose 5-phosphate + CO2 (R05636, EC 2.2.1.7). Catalysed by 1-deoxy-D-xylulose-5-phosphate synthase: VS_2406.
  [Enzyme]-cysteine + L-Cysteine => [Enzyme]-S-sulfanylcysteine. [Enzyme]-cysteine + L-Cysteine <=> [Enzyme]-S-sulfanylcysteine + L-Alanine (R07460, EC 2.8.1.7). Catalysed by cysteine desulfurase: VS_0607.

Modules complete in this genome
  Thiamine biosynthesis, prokaryotes, AIR (+ DXP/tyrosine) => TMP/TPP (M00127)
  Thiamine salvage pathway, HMP/HET => TMP (M00899)
